A KEGG organism pathway
Organism: Egretta garzetta (little egret) (Eukaryotes > Animals > Birds > other Neoaves)
Derived from the reference map by orthology, which does not show that the pathway is active here.
Only part of this genome's gene assignments is listed here.

Reaction sequence 1 (genes listed for only part of it):
1) D-Glucose 1-phosphate => UDP-glucose. UTP + D-Glucose 1-phosphate <=> Diphosphate + UDP-glucose (R00289, EC 2.7.7.9). Catalysed by UTP--glucose-1-phosphate uridylyltransferase: UGP2 (104129119).
2) UDP-glucose => Amylose. UDP-glucose + Amylose <=> UDP + Amylose (R00292, EC 2.4.1.11). Catalysed by glycogen synthase: GYS2 (104135134); glycogenin: GYG1 (104122295), GYG2 (104127467).
3) From the substrate of step 1: D-Glucose 1-phosphate => ADP-glucose. Reaction R00948.
4) ADP-glucose => Amylose. Reaction R02421.
5) Amylose <=> Starch (R02110, EC 2.4.1.18). Catalysed by 1,4-alpha-glucan branching enzyme: GBE1 (104127538).

Reaction sequence 2:
1) Starch => D-Glucose 1-phosphate. Starch + Orthophosphate <=> Amylose + D-Glucose 1-phosphate (R02111, EC 2.4.1.1). Catalysed by glycogen phosphorylase: PYGB (104128770), PYGL (104135013); glycogen debranching enzyme: AGL (104134027).
2) D-Glucose 1-phosphate <=> D-Glucose 6-phosphate (R08639, EC 5.4.2.2). Catalysed by phosphoglucomutase: PGM1 (104123932).

Further reactions:
* D-Glucose => D-Glucose 6-phosphate. ATP + D-Glucose <=> ADP + D-Glucose 6-phosphate (R00299, EC 2.7.1.1, 2.7.1.2). Catalysed by hexokinase: HK1 (104124621), HKDC1 (104124622), HK3 (104128868), HK2 (104130346); glucokinase: GCK (104122939).
* D-Glucose 6-phosphate => D-Glucose. D-Glucose 6-phosphate + H2O <=> D-Glucose + Orthophosphate (R00303, EC 3.1.3.9). Catalysed by glucose-6-phosphatase: G6PC2 (104128036), G6PC1 (104134721).
* D-Glucose 6-phosphate <=> D-Fructose 6-phosphate (R00771, EC 5.3.1.9). Catalysed by glucose-6-phosphate isomerase: GPI (104123662).
* D-Glucose 1-phosphate => alpha-D-Glucose 1,6-bisphosphate. 3-Phospho-D-glyceroyl phosphate + D-Glucose 1-phosphate <=> 3-Phospho-D-glycerate + alpha-D-Glucose 1,6-bisphosphate (R01660, EC 2.7.1.106). Catalysed by glucose-1,6-bisphosphate synthase: PGM2L1 (104126550).
* Starch => D-Glucose. Starch + H2O <=> D-Glucose + Starch (R01790, EC 3.2.1.3). Catalysed by maltase-glucoamylase: 104125241, 104129726.
* Starch <=> Dextrin + Maltose (R02112, EC 3.2.1.1). Catalysed by alpha-amylase: 104134014, 104134015.
* Maltose => D-Glucose. Maltose + H2O <=> 2 D-Glucose (R00028, EC 3.2.1.20). Catalysed by alpha-glucosidase: 104123798; maltase-glucoamylase: 104125241, 104129726; lysosomal alpha-glucosidase: 104128958, GAA (104130629); neutral alpha-glucosidase C: GANC (104127581).
* Dextrin => D-Glucose. Dextrin + H2O <=> D-Glucose + Dextrin (R01791, EC 3.2.1.3). Catalysed by maltase-glucoamylase: 104125241, 104129726.
* Maltodextrin => Maltose. Maltodextrin + H2O <=> Maltose (R11262, EC 3.2.1.1). Catalysed by alpha-amylase: 104134014, 104134015.
* UDP-glucose => D-Glucose 1-phosphate. UDP-glucose + H2O <=> UMP + D-Glucose 1-phosphate (R00287, EC 3.6.1.9). Catalysed by ectonucleotide pyrophosphatase/phosphodiesterase family member 1/3: ENPP1 (104131213), ENPP3 (104131215).
* Sucrose => D-Glucose + D-Fructose. Sucrose + H2O <=> D-Fructose + D-Glucose (R00801, EC 3.2.1.20). Catalysed by alpha-glucosidase: 104123798; maltase-glucoamylase: 104125241, 104129726; lysosomal alpha-glucosidase: 104128958, GAA; neutral alpha-glucosidase C: GANC.
* D-Fructose => D-Fructose 6-phosphate. ATP + D-Fructose <=> ADP + D-Fructose 6-phosphate (R00760, EC 2.7.1.1). Catalysed by hexokinase: HK1, HKDC1, HK3, HK2.

Other genes on the map:
* PGM2 (104128482): phosphoglucomutase-2 [K15779; EC 5.4.2.2, 5.4.2.7]

The pathway described above: Starch and sucrose metabolism - Egretta garzetta (little egret)
KEGG pathway egz00500
Class: Metabolism > Carbohydrate metabolism

Modules complete in this genome:
* Glycogen degradation, glycogen => glucose-6P (M00855)
* Glycogen biosynthesis, glucose-1P => glycogen/starch (M00854)
